Amino acids and related molecules in Anaerorhabdus furcosa ATCC 25662
Subsystem of EMBL GEMs Anaerorhabdus furcosa ATCC 25662, a genome-scale metabolic model of Anaerorhabdus furcosa ATCC 25662. It holds 7 reactions and 2 genes.
The model file names no subsystems; reactions are grouped by the subsystem or pathway that their identifiers have in BiGG, VMH, KEGG or MetaCyc, so a group may be only a fragment of its pathway.

- (R)-2,3-Dihydroxy-3-methylpentanoate → H2O + R 2 Oxo 3 methylpentanoate in the cytosol. Dihydroxy acid dehydratase  2 3 dihydroxy 3 methylpentanoate, encoded by WP_078711003.1.
- H2O + L-Isoleucine + NAD+ ⇌ H+ + NADH + Ammonium + R 2 Oxo 3 methylpentanoate in the cytosol. Isoleucine dehydrogenase (EC 1.4.1.20, 1.4.1.9), no gene assigned.
- Reduced thioredoxin + L Methionine S oxide → H2O + L-Methionine + Oxidized thioredoxin in the cytosol. L methionine S oxide reductase  trdrd (EC 1.8.4.13, 1.8.4.14), no gene assigned.
- Hydrogen peroxide + L-Methionine → H2O + L methionine R oxide in the cytosol. L methionine R oxide  H2O2, encoded by WP_078710979.1.
- Reduced thioredoxin + L methionine R oxide → H2O + L-Methionine + Oxidized thioredoxin in the cytosol. L methionine R oxide reductase  trdrd, encoded by WP_078710979.1.
- N2-Acetyl-L-ornithine + L-Glutamate ⇌ N-Acetyl-L-glutamate + L Ornithine in the cytosol. Ornithine transacetylase (EC 2.3.1.35), no gene assigned.
- H2O + S-Ribosyl-L-homocysteine → L-Homocysteine + D-Ribose in the cytosol. 5 deoxyribos 5 ylhomocysteinase (EC 4.4.1.21), no gene assigned.

Genes: WP_078711003.1, WP_078710979.1